L-proline biosynthesis in Acidilutibacter cellobiosedens

Class: Amino-acid biosynthesis. Proteins placed by automatic annotation (unreviewed entries).

Sub-pathway: L-proline from L-glutamate 5-semialdehyde
Step 1 of 1: pyrroline-5-carboxylate reductase (EC 1.5.1.2). Genes: proC (EQM13_15675, A0A410QFP9)
  L-proline + NADP(+) = (S)-1-pyrroline-5-carboxylate + NADPH + 2 H(+) [RHEA:14109]
  L-proline + NAD(+) = (S)-1-pyrroline-5-carboxylate + NADH + 2 H(+) [RHEA:14105]
